Pyruvate metabolism - Alpha proteobacterium HIMB5
KEGG pathway apm00620
Organism: Alpha proteobacterium HIMB5 (Prokaryotes > Bacteria > Alphaproteobacteria > unclassified Pelagibacteraceae)
Projected from a reference pathway through KEGG orthologs, so not all of it need apply to this organism.
Class: Metabolism > Carbohydrate metabolism

Pyruvate oxidation, pyruvate => acetyl-CoA (module M00307, complete in this genome):
(1) Pyruvate + Thiamin diphosphate => 2-(alpha-Hydroxyethyl)thiamine diphosphate. Pyruvate + Thiamin diphosphate <=> 2-(alpha-Hydroxyethyl)thiamine diphosphate + CO2 (R00014, EC 1.2.4.1). Catalysed by pyruvate dehydrogenase E1 component: HIMB5_00012850.
(2) 2-(alpha-Hydroxyethyl)thiamine diphosphate + Enzyme N6-(lipoyl)lysine <=> [Dihydrolipoyllysine-residue acetyltransferase] S-acetyldihydrolipoyllysine + Thiamin diphosphate (R03270, EC 1.2.4.1). Catalysed by pyruvate dehydrogenase E1 component: HIMB5_00012850.
(3) [Dihydrolipoyllysine-residue acetyltransferase] S-acetyldihydrolipoyllysine <=> Acetyl-CoA + Enzyme N6-(dihydrolipoyl)lysine. Acetyl-CoA + Enzyme N6-(dihydrolipoyl)lysine <=> CoA + [Dihydrolipoyllysine-residue acetyltransferase] S-acetyldihydrolipoyllysine (R02569, EC 2.3.1.12). Catalysed by pyruvate dehydrogenase E2 component (dihydrolipoyllysine-residue acetyltransferase): HIMB5_00012840.
* Alternative to steps 1-3: Pyruvate => Acetyl-CoA. Pyruvate + CoA + NAD+ <=> Acetyl-CoA + CO2 + NADH + H+ (R00209, EC 1.2.1.104). Catalysed by pyruvate dehydrogenase E1 component: HIMB5_00012850; dihydrolipoyl dehydrogenase: HIMB5_00000210; pyruvate dehydrogenase E2 component (dihydrolipoyllysine-residue acetyltransferase): HIMB5_00012840.
(4) Enzyme N6-(dihydrolipoyl)lysine <=> Enzyme N6-(lipoyl)lysine. Enzyme N6-(dihydrolipoyl)lysine + NAD+ <=> Enzyme N6-(lipoyl)lysine + NADH + H+ (R07618, EC 1.8.1.4). Catalysed by dihydrolipoyl dehydrogenase: HIMB5_00000210.

CAM (Crassulacean acid metabolism), dark (module M00168, complete in this genome):
(1) Phosphoenolpyruvate + CO2 => Oxaloacetate. Orthophosphate + Oxaloacetate <=> H2O + Phosphoenolpyruvate + CO2 (R00345, EC 4.1.1.31). Catalysed by phosphoenolpyruvate carboxylase: HIMB5_00003710.
(2) Oxaloacetate <=> (S)-Malate. (S)-Malate + NAD+ <=> Oxaloacetate + NADH + H+ (R00342, EC 1.1.1.37). Catalysed by malate dehydrogenase: HIMB5_00000160.

CAM (Crassulacean acid metabolism), light (module M00169, complete in this genome):
(1) (S)-Malate <=> Pyruvate + CO2. (S)-Malate + NADP+ <=> Pyruvate + CO2 + NADPH + H+ (R00216, EC 1.1.1.40). Catalysed by malate dehydrogenase (oxaloacetate-decarboxylating)(NADP+): HIMB5_00013430.
(2) Pyruvate <=> Phosphoenolpyruvate. ATP + Pyruvate + Orthophosphate <=> AMP + Phosphoenolpyruvate + Diphosphate (R00206, EC 2.7.9.1). Catalysed by pyruvate, orthophosphate dikinase: HIMB5_00010360.

Further reactions:
* Acetate <=> Acetyl adenylate. ATP + Acetate <=> Diphosphate + Acetyl adenylate (R00316, EC 6.2.1.1). Catalysed by acetyl-CoA synthetase: HIMB5_00014040.
* Acetyl adenylate <=> Acetyl-CoA. Acetyl adenylate + CoA <=> AMP + Acetyl-CoA (R00236, EC 6.2.1.1). Catalysed by acetyl-CoA synthetase: HIMB5_00014040.
* Acetyl-CoA => Acetoacetyl-CoA. 2 Acetyl-CoA <=> CoA + Acetoacetyl-CoA (R00238, EC 2.3.1.9). Catalysed by acetyl-CoA C-acetyltransferase: HIMB5_00012860.
* Acetyl-CoA => (S)-Malate. (S)-Malate + CoA <=> Acetyl-CoA + H2O + Glyoxylate (R00472, EC 2.3.3.9). Catalysed by malate synthase: HIMB5_00011510.
* Acetyl-CoA => Malonyl-CoA. ATP + Acetyl-CoA + HCO3- <=> ADP + Orthophosphate + Malonyl-CoA (R00742, EC 6.4.1.2). Catalysed by acetyl-CoA carboxylase, biotin carboxylase subunit: HIMB5_00003090; acetyl-CoA carboxylase carboxyl transferase subunit alpha: HIMB5_00011500; acetyl-CoA carboxylase carboxyl transferase subunit beta: HIMB5_00011740; acetyl-CoA carboxylase biotin carboxyl carrier protein: HIMB5_00003100.
* Acetyl-CoA => alpha-Isopropylmalate. alpha-Isopropylmalate + CoA <=> Acetyl-CoA + 3-Methyl-2-oxobutanoic acid + H2O (R01213, EC 2.3.3.13). Catalysed by 2-isopropylmalate synthase: HIMB5_00008050, HIMB5_00010170.
* (S)-Malate <=> Fumarate. (S)-Malate <=> Fumarate + H2O (R01082, EC 4.2.1.2). Catalysed by fumarate hydratase, class II: HIMB5_00002120.
* (S)-Lactate => Pyruvate. (S)-Lactate + 2 Ferricytochrome c <=> Pyruvate + 2 Ferrocytochrome c + 2 H+ (R00196, EC 1.1.2.3). Catalysed by L-lactate dehydrogenase (cytochrome): HIMB5_00014420.
* Acetaldehyde <=> Acetate. Acetaldehyde + NAD+ + H2O <=> Acetate + NADH + H+ (R00710, EC 1.2.1.3). Catalysed by aldehyde dehydrogenase (NAD+): HIMB5_00009680.
* (R)-S-Lactoylglutathione => (R)-Lactate. (R)-S-Lactoylglutathione + H2O <=> Glutathione + (R)-Lactate (R01736, EC 3.1.2.6). Catalysed by hydroxyacylglutathione hydrolase: HIMB5_00000380.
* (R)-S-Lactoylglutathione <=> Methylglyoxal. (R)-S-Lactoylglutathione <=> Glutathione + Methylglyoxal (R02530, EC 4.4.1.5). Catalysed by lactoylglutathione lyase: HIMB5_00002430.

Compounds on the reference map, across all species:
Pyruvate; Acetyl-CoA; Acetate; Oxaloacetate; Succinate; Formate; Thiamin diphosphate; Phosphoenolpyruvate; Malonyl-CoA; Acetaldehyde; Fumarate; (S)-Malate; (S)-Lactate; Acetyl phosphate; (R)-Lactate; Acetoacetyl-CoA; (S)-Lactaldehyde; Ethanol; Methylglyoxal; (R)-Lactaldehyde; (R)-2-Hydroxybutane-1,2,4-tricarboxylate; (R)-2-Ethylmalate; alpha-Isopropylmalate; Acetylenedicarboxylate; (R)-S-Lactoylglutathione; 2-Hydroxyethylenedicarboxylate; 2-(alpha-Hydroxyethyl)thiamine diphosphate; Acetyl adenylate; 2-Propylmalate; Enzyme N6-(lipoyl)lysine; Enzyme N6-(dihydrolipoyl)lysine; [Dihydrolipoyllysine-residue acetyltransferase] S-acetyldihydrolipoyllysine

Modules complete in this genome:
* CAM (Crassulacean acid metabolism), dark (M00168)
* Pyruvate oxidation, pyruvate => acetyl-CoA (M00307)
* CAM (Crassulacean acid metabolism), light (M00169)

Related pathways:
* Glycolysis / Gluconeogenesis; Citrate cycle (TCA cycle); Fatty acid biosynthesis; Alanine, aspartate and glutamate metabolism; Glycine, serine and threonine metabolism; Valine, leucine and isoleucine biosynthesis; Lysine biosynthesis; Glyoxylate and dicarboxylate metabolism; Propanoate metabolism; Butanoate metabolism; Nicotinate and nicotinamide metabolism
